Thiamine biosynthesis in Castellaniella defragrans 65Phen

Genome GCF_000612685.1 (Betaproteobacteria); 6 of 11 orthologous groups present.

- ThiC, 4-amino-2-methyl-5-hydroxymethylpyrimidine (HMP) synthase ThiC (COG0422; EC 4.1.99.17): BN940_RS17285 (WP_043685116.1, 637 aa)
  5-amino-1-(5-phospho-beta-D-ribosyl)imidazole + S-adenosyl-L-methionine = 4-amino-2-methyl-5-(phosphooxymethyl)pyrimidine + CO + 5'-deoxyadenosine + formate + L-methionine + 3 H(+)
- ThiD, Hydroxymethylpyrimidine/phosphomethylpyrimidine kinase (COG0351; EC 2.7.1.49;EC 2.7.4.7): BN940_RS03360 (WP_043680158.1, 274 aa), BN940_RS17220 (WP_052355992.1, 269 aa)
  4-amino-5-hydroxymethyl-2-methylpyrimidine + ATP = 4-amino-2-methyl-5-(phosphooxymethyl)pyrimidine + ADP + H(+); 4-amino-2-methyl-5-(phosphooxymethyl)pyrimidine + ATP = 4-amino-2-methyl-5-(diphosphooxymethyl)pyrimidine + ADP
- ThiS, Sulfur carrier protein ThiS (COG2104): BN940_RS15500 (WP_043687704.1, 66 aa)
- ThiE, Thiamine monophosphate synthase (COG0352; EC 2.5.1.3): BN940_RS03490 (WP_043680199.1, 331 aa), BN940_RS17225 (WP_043687970.1, 242 aa)
  (1) 2-[(2R,5Z)-2-carboxy-4-methylthiazol-5(2H)-ylidene]ethyl phosphate + 4-amino-2-methyl-5-(diphosphooxymethyl)pyrimidine + 2 H(+) = thiamine phosphate + CO2 + diphosphate. (2) 2-(2-carboxy-4-methylthiazol-5-yl)ethyl phosphate + 4-amino-2-methyl-5-(diphosphooxymethyl)pyrimidine + 2 H(+) = thiamine phosphate + CO2 + diphosphate. (3) 4-methyl-5-(2-phosphooxyethyl)-thiazole + 4-amino-2-methyl-5-(diphosphooxymethyl)pyrimidine + H(+) = thiamine phosphate + diphosphate
- ThiG, Thiazole synthase ThiGH, ThiG subunit (COG2022; EC 2.8.1.10): BN940_RS03365 (WP_043685690.1, 267 aa)
  [ThiS sulfur-carrier protein]-C-terminal-Gly-aminoethanethioate + 2-iminoacetate + 1-deoxy-D-xylulose 5-phosphate = [ThiS sulfur-carrier protein]-C-terminal Gly-Gly + 2-[(2R,5Z)-2-carboxy-4-methylthiazol-5(2H)-ylidene]ethyl phosphate + 2 H2O + H(+)
- ThiL, Thiamine monophosphate kinase (COG0611; EC 2.7.4.16): BN940_RS16555 (WP_043684819.1, 327 aa)
  thiamine phosphate + ATP = thiamine diphosphate + ADP
Not found in this genome: ThiI (COG0301), ThiH (COG1060), ThiM (COG2145), ThiN (COG1564), ThiR (COG1992)
